Nitrate reduction (assimilation) in Brachybacterium phenoliresistens

Class: Nitrogen metabolism. Proteins placed by automatic annotation (unreviewed entries).

Member: assimilatory sulfite reductase (ferredoxin) (EC 1.8.7.1). Genes: BF93_04825 (Z9JP27)
  hydrogen sulfide + 6 oxidized [2Fe-2S]-[ferredoxin] + 3 H2O = sulfite + 6 reduced [2Fe-2S]-[ferredoxin] + 7 H(+) [RHEA:23132]
